Organism: Secale cereale
Source: MapMan bin assignment (PLAZA 5.0)

Genes assigned to this bin (1):
- GWHGASIY021504

MapMan bin: Carbohydrate metabolism > starch metabolism > degradation > hydrolysis and phosphorolysis > starch-debranching activities > pullulanase (PU1)
Identifier: 3.2.3.3.2.2
Parent bin: Carbohydrate metabolism > starch metabolism > degradation > hydrolysis and phosphorolysis > starch-debranching activities
